LPS core biosynthesis in Aeromonas molluscorum 848

Class: Bacterial outer membrane biogenesis. Proteins placed by automatic annotation (unreviewed entries).

Member: D-glycero-beta-D-manno-heptose-7-phosphate kinase (EC 2.7.1.167); D-glycero-beta-D-manno-heptose 1-phosphate adenylyltransferase (EC 2.7.7.70). Genes: hldE (G113_04688, R1F935)
  D-glycero-beta-D-manno-heptose 7-phosphate + ATP = D-glycero-beta-D-manno-heptose 1,7-bisphosphate + ADP + H(+) [RHEA:27473]
  D-glycero-beta-D-manno-heptose 1-phosphate + ATP + H(+) = ADP-D-glycero-beta-D-manno-heptose + diphosphate [RHEA:27465]
Member: 3-deoxy-D-manno-octulosonic acid kinase (EC 2.7.1.166). Genes: kdkA (G113_17168, R1GQC1)
  an alpha-Kdo-(2->6)-lipid IVA + ATP = a 4-O-phospho-alpha-Kdo-(2->6)-lipid IVA + ADP + H(+) [RHEA:74271]
